Menaquinone biosynthesis in Kitasatospora setae KM-6054

Genome GCF_000269985.1 (Actinomycetota); 8 of 12 orthologous groups present.

- MenH, 2-succinyl-6-hydroxy-2,4-cyclohexadiene-1-carboxylate synthase (COG0596; EC 4.2.99.20): KSE_RS00285 (WP_014133233.1, 257 aa), KSE_RS00350 (WP_014133246.1, 261 aa), KSE_RS00600 (WP_033260090.1, 528 aa), KSE_RS00975 (WP_014133374.1, 373 aa), KSE_RS01435 (WP_014133468.1, 316 aa), KSE_RS01605 (WP_014133503.1, 294 aa), KSE_RS02070 (WP_014133598.1, 253 aa), KSE_RS02190 (WP_014133620.1, 269 aa), KSE_RS03050 (WP_014133799.1, 323 aa), KSE_RS04130 (WP_014134013.1, 275 aa), KSE_RS04185 (WP_033258694.1, 270 aa), KSE_RS05520 (WP_014134287.1, 262 aa), KSE_RS11255 (WP_051055175.1, 409 aa), KSE_RS12495 (WP_014135676.1, 237 aa), KSE_RS15400 (WP_051055237.1, 381 aa), KSE_RS17135 (WP_014136583.1, 276 aa), KSE_RS17305 (WP_081539447.1, 329 aa), KSE_RS17770 (WP_202523909.1, 286 aa), KSE_RS20260 (WP_014137204.1, 288 aa), KSE_RS20520 (WP_014137257.1, 262 aa), KSE_RS21125 (WP_014137373.1, 284 aa), KSE_RS22055 (WP_231873205.1, 289 aa), KSE_RS24030 (WP_014137949.1, 281 aa), KSE_RS24060 (WP_014137955.1, 309 aa), KSE_RS24845 (WP_014138111.1, 263 aa), KSE_RS29385 (WP_014139003.1, 301 aa), KSE_RS30015 (WP_014139130.1, 289 aa), KSE_RS30890 (WP_014139304.1, 282 aa), KSE_RS30955 (WP_033257653.1, 332 aa), KSE_RS31020 (WP_014139330.1, 306 aa), KSE_RS31210 (WP_148283183.1, 433 aa), KSE_RS31505 (WP_014139428.1, 583 aa), KSE_RS33805 (WP_014139889.1, 279 aa), KSE_RS36910 (WP_014140508.1, 344 aa), KSE_RS43720 (WP_014139873.1, 137 aa), KSE_RS45110 (WP_014139208.1, 122 aa)
  5-enolpyruvoyl-6-hydroxy-2-succinyl-cyclohex-3-ene-1-carboxylate = (1R,6R)-6-hydroxy-2-succinyl-cyclohexa-2,4-diene-1-carboxylate + pyruvate
- MenE/FadK, O-succinylbenzoic acid-CoA ligase (COG0318; EC 6.2.1.26): KSE_RS03320 (WP_014133852.1, 562 aa), KSE_RS06325 (WP_014134451.1, 226 aa), KSE_RS07565 (WP_014134692.1, 542 aa), KSE_RS07585 (WP_231873339.1, 507 aa), KSE_RS08250 (WP_014134828.1, 501 aa), KSE_RS08285 (WP_014134835.1, 473 aa), KSE_RS10320 (WP_014135240.1, 513 aa), KSE_RS11125 (WP_014135401.1, 533 aa), KSE_RS11140 (WP_014135404.1, 555 aa), KSE_RS13395 (WP_014135847.1, 533 aa), KSE_RS13570 (WP_014135883.1, 624 aa), KSE_RS14545 (WP_014136071.1, 262 aa), KSE_RS16475 (WP_014136451.1, 504 aa), KSE_RS16480 (WP_014136453.1, 610 aa), KSE_RS18495 (WP_014136855.1, 563 aa), KSE_RS19675 (WP_014137085.1, 491 aa), KSE_RS20855 (WP_014137318.1, 506 aa), KSE_RS28735 (WP_014138875.1, 546 aa), KSE_RS28785 (WP_014138885.1, 1697 aa), KSE_RS29955 (WP_051055423.1, 580 aa), KSE_RS29970 (WP_014139122.1, 541 aa), KSE_RS32180 (WP_014139566.1, 560 aa), KSE_RS32205 (WP_014139571.1, 469 aa), KSE_RS32390 (WP_106437770.1, 655 aa), KSE_RS32630 (WP_014139655.1, 528 aa), KSE_RS33300 (WP_014139790.1, 552 aa), KSE_RS33325 (WP_106437780.1, 480 aa), KSE_RS35785 (WP_014140282.1, 572 aa), KSE_RS36305 (WP_014140387.1, 538 aa), KSE_RS36310 (WP_014140388.1, 517 aa), KSE_RS36620 (WP_014140450.1, 499 aa), KSE_RS37020 (WP_014140530.1, 495 aa)
  2-succinylbenzoate + ATP + CoA = 2-succinylbenzoyl-CoA + AMP + diphosphate
- FadM, 1,4-dihydroxy-2-naphthoyl-CoA hydrolase (COG0824; EC 3.1.2.28): KSE_RS27020 (WP_014138532.1, 147 aa), KSE_RS45960 (WP_014139063.1, 160 aa)
  1,4-dihydroxy-2-naphthoyl-CoA + H2O = 1,4-dihydroxy-2-naphthoate + CoA + H(+)
- MenA, 1,4-dihydroxy-2-naphthoate polyprenyltransferase (COG1575; EC 2.5.1.74): KSE_RS07560 (WP_014134691.1, 323 aa)
  an all-trans-polyprenyl diphosphate + 1,4-dihydroxy-2-naphthoate + H(+) = a 2-demethylmenaquinol + CO2 + diphosphate
- MqnA, Chorismate dehydratase (COG1427; EC 4.2.1.151): KSE_RS22160 (WP_014137579.1, 295 aa)
  chorismate = 3-[(1-carboxyvinyl)-oxy]benzoate + H2O
- Add, 6-amino-6-deoxyfutalosine deaminase (COG1816; EC 3.5.4.40): KSE_RS13795 (WP_014135926.1, 332 aa), KSE_RS14910 (WP_014136145.1, 382 aa), KSE_RS15845 (WP_014136327.1, 342 aa), KSE_RS30085 (WP_014139144.1, 521 aa)
  6-amino-6-deoxyfutalosine + H2O + H(+) = futalosine + NH4(+)
- MtnN, Futalosine hydrolase (COG0775; EC 3.2.2.26): KSE_RS08625 (WP_014134900.1, 222 aa), KSE_RS21860 (WP_014137517.1, 226 aa), KSE_RS27080 (WP_014138544.1, 190 aa), KSE_RS37400 (WP_051055596.1, 305 aa)
  futalosine + H2O = dehypoxanthine futalosine + hypoxanthine
- MqnD, 1,4-dihydroxy-6-naphtoate synthase (COG2107; EC 4.1.-.-): KSE_RS21855 (WP_014137516.1, 283 aa)
Not found in this genome: MenF (COG1169), MenD (COG1165), MenC (COG1441), MenB (COG0447)
